Organism: Mus musculus (translated from human by orthology)
Evidence: text mining, prediction, high-throughput screens or automatic expansion of pathway diagrams; not curated as such by hand

Text-mined or predicted regulation:
1. Transcription factors without a cited paper, each regulates transcription of [this gene product]: Ctcf, E2f1, E2f4, Egr1, Esr1, Ets1, Hnf4a [PAZAR, DoRothEA confidence D]; Maf, Nr1h2, Thap1 [ReMap, DoRothEA confidence D]; Rara, Zbtb7a [HOCOMOCO, ReMap, DoRothEA confidence C]

Target: Sigirr
Identifier: Q9JLZ8
Protein name: Single Ig IL-1-related receptor